Lysine biosynthesis - Tepidiforma flava
KEGG pathway tfla00300
Organism: Tepidiforma flava (Prokaryotes > Bacteria > Chloroflexota > Tepidiforma)
Projected from a reference pathway through KEGG orthologs, so not all of it need apply to this organism.
Class: Metabolism > Amino acid metabolism

Lysine biosynthesis, DAP aminotransferase pathway, aspartate => lysine (module M00527, partly present):
1) L-Aspartate => 4-Phospho-L-aspartate. ATP + L-Aspartate <=> ADP + 4-Phospho-L-aspartate (R00480, EC 2.7.2.4). Catalysed by aspartate kinase: O0235_08235.
2) 4-Phospho-L-aspartate => L-Aspartate 4-semialdehyde. L-Aspartate 4-semialdehyde + Orthophosphate + NADP+ <=> 4-Phospho-L-aspartate + NADPH + H+ (R02291, EC 1.2.1.11). Catalysed by aspartate-semialdehyde dehydrogenase: O0235_12980.
3) L-Aspartate 4-semialdehyde => (2S,4S)-4-Hydroxy-2,3,4,5-tetrahydrodipicolinate. L-Aspartate 4-semialdehyde + Pyruvate <=> (2S,4S)-4-Hydroxy-2,3,4,5-tetrahydrodipicolinate + H2O (R10147, EC 4.3.3.7). Catalysed by 4-hydroxy-tetrahydrodipicolinate synthase: dapA (O0235_09625).
4) (2S,4S)-4-Hydroxy-2,3,4,5-tetrahydrodipicolinate => 2,3,4,5-Tetrahydrodipicolinate. 2,3,4,5-Tetrahydrodipicolinate + NAD+ + H2O <=> (2S,4S)-4-Hydroxy-2,3,4,5-tetrahydrodipicolinate + NADH + H+ (R04198, EC 1.17.1.8). Catalysed by 4-hydroxy-tetrahydrodipicolinate reductase: O0235_07920. Alternatively: 2,3,4,5-Tetrahydrodipicolinate + NADP+ + H2O <=> (2S,4S)-4-Hydroxy-2,3,4,5-tetrahydrodipicolinate + NADPH + H+ (R04199, EC 1.17.1.8). Catalysed by 4-hydroxy-tetrahydrodipicolinate reductase: O0235_07920.
5) 2,3,4,5-Tetrahydrodipicolinate <=> LL-2,6-Diaminoheptanedioate. LL-2,6-Diaminoheptanedioate + 2-Oxoglutarate <=> 2,3,4,5-Tetrahydrodipicolinate + L-Glutamate + H2O (R07613, EC 2.6.1.83). Catalysed by LL-diaminopimelate aminotransferase: O0235_00900.
6) LL-2,6-Diaminoheptanedioate <=> meso-2,6-Diaminoheptanedioate (R02735, EC 5.1.1.7). Catalysed by diaminopimelate epimerase: dapF (O0235_00910).
7) meso-2,6-Diaminoheptanedioate => L-Lysine. Reaction R00451. No gene is listed for this step.

Further reactions:
* 2-Oxoadipate <=> L-2-Aminoadipate. L-2-Aminoadipate + 2-Oxoglutarate <=> 2-Oxoadipate + L-Glutamate (R01939, EC 2.6.1.39). Catalysed by 2-aminoadipate transaminase: O0235_14175.
* N-Succinyl-2-L-amino-6-oxoheptanedioate <=> N-Succinyl-LL-2,6-diaminoheptanedioate. N-Succinyl-LL-2,6-diaminoheptanedioate + 2-Oxoglutarate <=> N-Succinyl-2-L-amino-6-oxoheptanedioate + L-Glutamate (R04475, EC 2.6.1.17). Catalysed by acetylornithine/N-succinyldiaminopimelate aminotransferase: O0235_14335.
* meso-2,6-Diaminoheptanedioate => UDP-N-acetylmuramoyl-L-alanyl-gamma-D-glutamyl-meso-2,6-diaminopimelate. ATP + UDP-N-acetylmuramoyl-L-alanyl-D-glutamate + meso-2,6-Diaminoheptanedioate <=> ADP + Orthophosphate + UDP-N-acetylmuramoyl-L-alanyl-gamma-D-glutamyl-meso-2,6-diaminopimelate (R02788, EC 6.3.2.13). Catalysed by UDP-N-acetylmuramoyl-L-alanyl-D-glutamate--2,6-diaminopimelate ligase: O0235_14910.
* UDP-N-acetylmuramoyl-L-alanyl-gamma-D-glutamyl-meso-2,6-diaminopimelate => UDP-N-acetylmuramoyl-L-alanyl-D-glutamyl-6-carboxy-L-lysyl-D-alanyl-D-alanine. ATP + UDP-N-acetylmuramoyl-L-alanyl-gamma-D-glutamyl-meso-2,6-diaminopimelate + D-Alanyl-D-alanine <=> ADP + Orthophosphate + UDP-N-acetylmuramoyl-L-alanyl-D-glutamyl-6-carboxy-L-lysyl-D-alanyl-D-alanine (R04617, EC 6.3.2.10). Catalysed by UDP-N-acetylmuramoyl-tripeptide--D-alanyl-D-alanine ligase: O0235_11685.
* L-Homoserine <=> L-Aspartate 4-semialdehyde. L-Homoserine + NAD+ <=> L-Aspartate 4-semialdehyde + NADH + H+ (R01773, EC 1.1.1.3). Catalysed by homoserine dehydrogenase: O0235_08475.
* L-Homoserine <=> L-Aspartate 4-semialdehyde. L-Homoserine + NADP+ <=> L-Aspartate 4-semialdehyde + NADPH + H+ (R01775, EC 1.1.1.3). Catalysed by homoserine dehydrogenase: O0235_08475.
